Organism: Helianthus annuus
Source: MapMan bin assignment (PLAZA 5.0)

Genes assigned to this bin (2):
- HanXRQChr16g0500271
- HanXRQChr17g0537671

MapMan bin: RNA biosynthesis > organelle machinery > RNA polymerase activities > plastid-encoded RNA polymerase (PEP) complex > regulatory co-factor components > component TAC17
Identifier: 15.6.1.2.3.7
Parent bin: RNA biosynthesis > organelle machinery > RNA polymerase activities > plastid-encoded RNA polymerase (PEP) complex > regulatory co-factor components
